NAD Metabolism in Desulfonauticus submarinus DSM 15269
Subsystem of EMBL GEMs Desulfonauticus submarinus DSM 15269, a genome-scale metabolic model of Desulfonauticus submarinus DSM 15269. It holds 6 reactions and 4 genes.
The model file names no subsystems; reactions are grouped by the subsystem or pathway that their identifiers have in BiGG, VMH, KEGG or MetaCyc, so a group may be only a fragment of its pathway.

1. Nicotinate-mononucleotide adenylyltransferase, EC 6.3.5.1
   ATP + Deamino-NAD+ + L-Glutamine + H2O → AMP + L-Glutamate + H+ + Nicotinamide adenine dinucleotide + Diphosphate  (cytosol)
   Genes: WP_092065910.1

2. Nicotinamide ribonucleotide phosphohydrolase, EC 3.1.3.5
   H2O + NMN → Phosphate + N Ribosylnicotinamide C11H15N2O5  (cytosol)
   Genes: WP_092062022.1 or WP_092066126.1

3. Purine nucleoside phosphorylase, EC 2.4.2.1
   Phosphate + N Ribosylnicotinamide C11H15N2O5 ⇌ H+ + Nicotinamide + Alpha-D-Ribose 1-phosphate  (cytosol)
   Genes: WP_092065906.1

4. Nucleotide phosphatase, EC 2.4.2.1
   H+ + Nicotinate + Alpha-D-Ribose 1-phosphate → Phosphate + Nicotinate D-ribonucleoside  (cytosol)
   Genes: WP_092065906.1

5. Nicotinate D-ribonucleotide synthase (ATP), EC 2.7.1.173
   ATP + Nicotinate D-ribonucleoside → ADP + H+ + Nicotinate D-ribonucleotide  (cytosol)

6. 5'-nucleotidase, EC 3.1.3.5
   H2O + Nicotinate D-ribonucleotide → Phosphate + Nicotinate D-ribonucleoside  (cytosol)
   Genes: WP_092062022.1 or WP_092066126.1